# Carbon fixation pathways in prokaryotes - Microbacterium wangruii
KEGG pathway mwn00720
Organism: Microbacterium wangruii (Prokaryotes > Bacteria > Actinomycetota > Microbacterium)
Projected from a reference pathway through KEGG orthologs, so not all of it need apply to this organism.
Only part of this genome's gene assignments is listed here.
Class: Metabolism > Energy metabolism

Reactions:
* Succinate <=> Fumarate. Quinone + Succinate <=> Hydroquinone + Fumarate (R02164, EC 1.3.5.1). Catalysed by succinate dehydrogenase flavoprotein subunit: sdhA (QNO26_11820); succinate dehydrogenase cytochrome b subunit: sdhC (QNO26_11810).
* Oxaloacetate => (S)-Malate. (S)-Malate + NAD+ <=> Oxaloacetate + NADH + H+ (R00342, EC 1.1.1.37). Catalysed by malate dehydrogenase: QNO26_00695.
* Succinate => Succinyl-CoA. ATP + Succinate + CoA <=> ADP + Orthophosphate + Succinyl-CoA (R00405, EC 6.2.1.5). Catalysed by succinyl-CoA synthetase alpha subunit: sucD (QNO26_12165); succinyl-CoA synthetase beta subunit: sucC (QNO26_12170).
* Acetyl-CoA <=> Acetyl phosphate. Acetyl-CoA + Orthophosphate <=> CoA + Acetyl phosphate (R00230, EC 2.3.1.8). Catalysed by phosphate acetyltransferase: pta (QNO26_03875).
* Acetate => Acetyl-CoA. ATP + Acetate + CoA <=> AMP + Diphosphate + Acetyl-CoA (R00235, EC 6.2.1.1). Catalysed by acetyl-CoA synthetase: acs (QNO26_04000).

Modules complete in this genome:
* Phosphate acetyltransferase-acetate kinase pathway, acetyl-CoA => acetate (M00579)
